EMBL GEMs Nodosilinea nodulosa PCC 7104: Nitrogen metabolism
Organism: Nodosilinea nodulosa PCC 7104
13 reactions and 17 genes.
The model file names no subsystems; reactions are grouped by the subsystem or pathway that their identifiers have in BiGG, VMH, KEGG or MetaCyc, so a group may be only a fragment of its pathway.

- Allantoin + H2O => Allantoate + H+ in the cytosol. Allantoinase (EC 3.5.2.5), encoded by WP_017298372.1.
- Cyanate + 3 H+ + Bicarbonate => 2 CO2 + Ammonium in the cytosol. Cyanate aminohydrolase (EC 4.2.1.104), encoded by WP_017298778.1.
- 2-Oxoglutarate + L-Glutamine + 2 H+ + 2 Reduced ferredoxin => 2 L-Glutamate + 2 Oxidized ferredoxin in the cytosol. L-glutamate ferredoxin oxidoreductase (EC 1.4.7.1), encoded by WP_051158522.1.
- CO2 + 5,10-Methylenetetrahydrofolate + NADH + Ammonium => Glycine + NAD+ + 5,6,7,8-Tetrahydrofolate in the cytosol. GLYCL 2 (EC 2.1.2.10), encoded by WP_017300003.1 or WP_017302099.1.
- CO2 + H2O <=> Carbonic acid in the cytosol. Carboxylic acid dissociation, encoded by WP_017297551.1.
- 16 ATP + 16 H2O + 4 Ferredoxin (reduced form 4:2) + Nitrogen => 16 ADP + 6 H+ + H2 + 2 Ammonium + 16 Phosphate + 4 Ferredoxin (oxidized form 4:2) in the cytosol. Nitrogenase, encoded by WP_017298833.1 and WP_017298842.1 and WP_017298843.1 and WP_017298847.1 and WP_017298848.1 and WP_017298849.1 and WP_017298853.1.
- Menaquinol 8 [cytosol] + Nitrate [periplasm] => Menaquinone 8 [cytosol] + H2O [periplasm] + Nitrite [periplasm]. Nitrate reductase (Menaquinol-8) (periplasm) (EC 1.7.99.4), no gene assigned.
- 3 Menaquinol 8 [cytosol] + 2 H+ [periplasm] + Nitrite [periplasm] => 3 Menaquinone 8 [cytosol] + 2 H2O [periplasm] + Ammonium [periplasm]. Nitrite Reductase (Menaquinole-8, periplasm), no gene assigned.
- NADH + 2 Nitric oxide + 2 O2 => H+ + NAD+ + 2 Nitrate in the cytosol. Nitric oxide dioxygenase (EC 1.14.12.17), encoded by WP_017300937.1.
- 2 H+ + Nitrate + 2 Reduced ferredoxin => H2O + Nitrite + 2 Oxidized ferredoxin in the cytosol. Ferredoxin-nitrate reductase (EC 1.7.7.2), encoded by WP_017301383.1.
- 8 H+ + Nitrite + 6 Reduced ferredoxin => 2 H2O + Ammonium + 6 Oxidized ferredoxin in the cytosol. Ferredoxin-Nitrite Reductase (EC 1.7.7.1), encoded by WP_017301382.1.
- NADPH + 2 Nitric oxide + 2 O2 => H+ + NADP+ + 2 Nitrate in the cytosol. Nitric oxide dioxygenase (EC 1.14.12.17), encoded by WP_017300937.1.
- 2 H+ + H2O + (-)-Ureidoglycolate => CO2 + Glyoxylate + 2 Ammonium in the cytosol. Ureidoglycolate hydrolase (EC 3.5.3.19), encoded by WP_017297194.1.